Organism: Rubrivirga marina. Proteins placed by automatic annotation (unreviewed entries).

Sub-pathway: FAD from FMN
Step 1 of 1: FAD synthase (EC 2.7.7.2); riboflavin kinase (EC 2.7.1.26). Genes: BSZ37_15115 (A0A271J3Z5)
  FMN + ATP + H(+) = FAD + diphosphate [RHEA:17237]
  riboflavin + ATP = FMN + ADP + H(+) [RHEA:14357]

Pathway: FAD biosynthesis (cofactor biosynthesis) in Rubrivirga marina.
